Organism: Oryza sativa ssp. indica
Source: MapMan bin assignment (PLAZA 5.0)

Genes assigned to this bin (1):
- OsR498G0917394900.01

MapMan bin: RNA processing > RNA 3'-end processing > mRNA polyadenylation > Cleavage and Polyadenylation Specificity Factor (CPSF) complex > nuclease component CPSF73-II
Identifier: 16.3.1.2.4
Parent bin: RNA processing > RNA 3'-end processing > mRNA polyadenylation > Cleavage and Polyadenylation Specificity Factor (CPSF) complex
